Organism: Allosphingosinicella deserti. Proteins placed by automatic annotation (unreviewed entries).

Sub-pathway: 7,8-diaminononanoate from 8-amino-7-oxononanoate (SAM route)
Step 1 of 1: adenosylmethionine--8-amino-7-oxononanoate transaminase (EC 2.6.1.62). Genes: bioA (C7I55_15835, A0A2P7QLG9)
  (8S)-8-amino-7-oxononanoate + S-adenosyl-L-methionine = S-adenosyl-4-methylsulfanyl-2-oxobutanoate + (7R,8S)-7,8-diammoniononanoate [RHEA:16861]

Sub-pathway: biotin from 7,8-diaminononanoate
Step 1 of 2: dethiobiotin synthase (EC 6.3.3.3). Genes: bioD (C7I55_15840, A0A2P7QLH8)
  (7R,8S)-7,8-diammoniononanoate + CO2 + ATP = (4R,5S)-dethiobiotin + ADP + phosphate + 3 H(+) [RHEA:15805]
  (7R,8S)-8-amino-7-(carboxyamino)nonanoate + ATP = (4R,5S)-dethiobiotin + ADP + phosphate + H(+) [RHEA:63684]
Step 2 of 2: biotin synthase (EC 2.8.1.6). Genes: bioB (C7I55_00020, A0A2P7QY27)
  (4R,5S)-dethiobiotin + (sulfur carrier)-SH + 2 reduced [2Fe-2S]-[ferredoxin] + 2 S-adenosyl-L-methionine = (sulfur carrier)-H + biotin + 2 5'-deoxyadenosine + 2 L-methionine + 2 oxidized [2Fe-2S]-[ferredoxin] [RHEA:22060]

Pathway: biotin biosynthesis (cofactor biosynthesis) in Allosphingosinicella deserti.
